MapMan bin: DNA damage response > homologous recombination repair (HR) > DNA resection MRE11-RAD50-NBS1 (MRN) complex > component MRE11
Species: Saccharum spontaneum
Database: MapMan bin assignment (PLAZA 5.0)
Identifier: 14.3.3.1
Parent bin: DNA damage response > homologous recombination repair (HR) > DNA resection MRE11-RAD50-NBS1 (MRN) complex

Genes assigned to this bin (2):
- Sspon.05G0022710-2D
- Sspon.06G0030300-1C
